Organism: Thermoflexus hugenholtzii, genome GCF_018771565.1 (Chloroflexota); 10 of 16 orthologous groups of one pathway present.

- GltA, Citrate synthase (COG0372; EC 2.3.3.16): KNN16_RS09760 (WP_299283801.1, 396 aa)
  oxaloacetate + acetyl-CoA + H2O = citrate + CoA + H(+)
- AcnA, Aconitase A (COG1048; EC 4.2.1.3): KNN16_RS02335 (WP_303898496.1, 924 aa)
  citrate = D-threo-isocitrate
- Icd, Isocitrate dehydrogenase (COG0538; EC 1.1.1.42): KNN16_RS04185 (WP_303899144.1, 409 aa)
  D-threo-isocitrate + NADP(+) = 2-oxoglutarate + CO2 + NADPH
- LeuB, Isocitrate dehydrogenase (COG0473; EC 1.1.1.42): KNN16_RS05310 (WP_303899630.1, 383 aa), KNN16_RS14210 (WP_303897755.1, 361 aa)
  D-threo-isocitrate + NADP(+) = 2-oxoglutarate + CO2 + NADPH
- SucD, Succinyl-CoA synthetase, alpha subunit (COG0074; EC 6.2.1.5): KNN16_RS04115 (WP_299288596.1, 292 aa)
  succinate + ATP + CoA = succinyl-CoA + ADP + phosphate
- SucC, Succinyl-CoA synthetase, beta subunit (COG0045; EC 6.2.1.5): KNN16_RS04100 (WP_303899117.1, 393 aa)
  succinate + ATP + CoA = succinyl-CoA + ADP + phosphate
- SdhA, Succinate dehydrogenase, flavoprotein subunit (COG1053; EC 1.3.5.1): KNN16_RS07370 (WP_303900484.1, 591 aa)
  a quinone + succinate = fumarate + a quinol
- SdhB/FrdB, Succinate dehydrogenase, Fe-S protein subunit (COG0479; EC 1.3.5.1): KNN16_RS07385 (WP_299286775.1, 237 aa), KNN16_RS13460 (WP_299283223.1, 238 aa)
  a quinone + succinate = fumarate + a quinol
- FumC, Fumarase hydratase, class II (COG0114; EC 4.2.1.2): KNN16_RS07405 (WP_303900498.1, 471 aa)
  (S)-malate = fumarate + H2O
- Mdh, Malate dehydrogenase (COG0039; EC 1.1.1.37): KNN16_RS00015 (WP_299288495.1, 311 aa)
  (S)-malate + NAD(+) = oxaloacetate + NADH + H(+)
Not found in this genome: AcnB (COG1049), IcdM (COG2838), SucA (COG0567), TtdA (COG1951), FumA (COG1838), AllD (COG2055)

Pathway or system: TCA cycle.
